# Protein homeostasis > autophagy > phagophore expansion > ATG8/12-activating E1 protein (ATG7)

Organism: Olea europaea
Source: MapMan bin assignment (PLAZA 5.0)

Genes assigned to this bin (1):
- Oeu039925.1

Identifier: 19.3.3.2
Parent bin: Protein homeostasis > autophagy > phagophore expansion
